A KEGG organism pathway
Organism: Candidatus Methanomassiliicoccus intestinalis Issoire-Mx1 (Prokaryotes > Archaea > Thermoplasmatota > Methanomassiliicoccus)
The steps and any description are KEGG's general ones. This genome's genes are matched to them by orthology.

Reactions:
* 2,4-Diamino-6-nitrotoluene <=> 2,4-Diamino-6-hydroxylaminotoluene (R08034, EC 1.2.7.1). Catalysed by pyruvate ferredoxin oxidoreductase alpha subunit: MMINT_12460, MMINT_03660; pyruvate ferredoxin oxidoreductase beta subunit: MMINT_03670; pyruvate ferredoxin oxidoreductase delta subunit: MMINT_03650; pyruvate ferredoxin oxidoreductase gamma subunit: MMINT_03640, MMINT_12440; anaerobic carbon-monoxide dehydrogenase iron sulfur subunit: MMINT_02510.

Compounds on the reference map, across all species:
4-Cresol; (S)-Methylmalonate semialdehyde; 2,4-Dinitrotoluene; 2,4-Diaminotoluene; Trinitrotoluene; 4-Hydroxylamino-2,6-dinitrotoluene; 2-Hydroxylamino-4,6-dinitrotoluene; 4-Amino-2,6-dinitrotoluene; 2-Amino-4,6-dinitrotoluene; 2,4-Diamino-6-nitrotoluene; 2,6-Diamino-4-nitrotoluene; 2-Amino-4-nitrotoluene; 2,4-Diamino-6-hydroxylaminotoluene; 2,4,6-Triaminotoluene; 2,4,6-Trihydroxytoluene; 2,4-Dihydroxylamino-6-nitrotoluene; 4-Amino-2-hydroxylamino-6-nitrotoluene; 4,4',6,6'-Tetranitro-2,2'-azoxytoluene; 2,4',6,6'-Tetranitro-2',4-azoxytoluene; 2,2',6,6'-Tetranitro-4,4'-azoxytoluene; 2-Amino-5-hydroxyl-4-hydroxylamino-6-nitrotoluene; 4-Acetamido-2-amino-6-nitrotoluene; 4-Methyl-5-nitrocatechol; 2-Hydroxy-5-methylquinone; 2,4,5-Trihydroxytoluene; cis,cis-2,4-Dihydroxy-5-methyl-6-oxo-2,4-hexadienoate; 4-Amino-2-nitrotoluene

Name of this pathway: Nitrotoluene degradation - Candidatus Methanomassiliicoccus intestinalis Issoire-Mx1
KEGG pathway mer00633
Class: Metabolism > Xenobiotics biodegradation and metabolism

Related pathways:
* Valine, leucine and isoleucine degradation
